A KEGG organism pathway
Organism: Alicyclobacillus fastidiosus (Prokaryotes > Bacteria > Bacilli > Alicyclobacillus)
Genes are placed on KEGG's reference pathway by orthology. The organism may not use every step.

[Reactions]
* 3-Oxo-OPC8-CoA => OPC6-CoA. OPC6-CoA + Acetyl-CoA <=> CoA + 3-Oxo-OPC8-CoA (R07891, EC 2.3.1.16). Catalysed by acetyl-CoA acyltransferase: NZD89_21230.
* 3-Oxo-OPC6-CoA => OPC4-CoA. OPC4-CoA + Acetyl-CoA <=> CoA + 3-Oxo-OPC6-CoA (R07895, EC 2.3.1.16). Catalysed by acetyl-CoA acyltransferase: NZD89_21230.
* 3-Oxo-OPC4-CoA => (+)-7-Isojasmonic acid CoA. (+)-7-Isojasmonic acid CoA + Acetyl-CoA <=> CoA + 3-Oxo-OPC4-CoA (R07899, EC 2.3.1.16). Catalysed by acetyl-CoA acyltransferase: NZD89_21230.

Name of this pathway: alpha-Linolenic acid metabolism - Alicyclobacillus fastidiosus
KEGG pathway afas00592
Class: Metabolism > Lipid metabolism
